Pentose and glucuronate interconversion in Xylanimonas ulmi

Class: Carbohydrate metabolism. Proteins placed by automatic annotation (unreviewed entries).

Member: glucuronate isomerase (EC 5.3.1.12). Genes: EV386_0101 (A0A4Q7LXR9)
  D-glucuronate = D-fructuronate [RHEA:13049]
Member: mannonate dehydratase (EC 4.2.1.8). Genes: uxuA (EV386_2130, A0A4Q7M6V4), uxuA (EV386_2781, A0A4Q7M737)
  D-mannonate = 2-dehydro-3-deoxy-D-gluconate + H2O [RHEA:20097]
